Organism: Muntiacus muntjak. Proteins placed by automatic annotation (unreviewed entries).

Sub-pathway: UDP-alpha-D-xylose from UDP-alpha-D-glucuronate
Step 1 of 1: UDP-glucuronate decarboxylase (EC 4.1.1.35). Genes: FD754_001227 (A0A5N3W616), FD754_001234 (A0A5N3W807)
  UDP-alpha-D-glucuronate + H(+) = UDP-alpha-D-xylose + CO2 [RHEA:23916]

Pathway: UDP-alpha-D-xylose biosynthesis (nucleotide-sugar biosynthesis) in Muntiacus muntjak.
